Erythritol degradation in Pelagovum pacificum

Class: Carbohydrate metabolism. Proteins placed by automatic annotation (unreviewed entries).

Member: L-erythrulose-1-phosphate isomerase (EC 5.3.1.33). Genes: tpiA (FHY64_01465, A0A5C5GBW0)
  L-erythrulose 1-phosphate = D-erythrulose 4-phosphate [RHEA:49588]
